7-cyano-7-deazaguanine biosynthesis in Leptospira ryugenii

Class: Purine metabolism. Proteins placed by automatic annotation (unreviewed entries).

Member: 6-carboxytetrahydropterin synthase (EC 4.1.2.50). Genes: LPTSP4_25650 (A0A2P2E2G2), ptpS (LPTSP4_27050, A0A2P2E2P2)
  7,8-dihydroneopterin 3'-triphosphate + H2O = 6-carboxy-5,6,7,8-tetrahydropterin + triphosphate + acetaldehyde + 2 H(+) [RHEA:27966]
Member: 7-carboxy-7-deazaguanine synthase (EC 4.3.99.3). Genes: queE (LPTSP4_29100, A0A2P2E3H1)
  6-carboxy-5,6,7,8-tetrahydropterin + H(+) = 7-carboxy-7-carbaguanine + NH4(+) [RHEA:27974]
Member: 7-cyano-7-deazaguanine synthase (EC 6.3.4.20). Genes: queC (LPTSP4_27040, A0A2P2E2P8)
  7-carboxy-7-carbaguanine + NH4(+) + 2 ATP = 7-cyano-7-carbaguanine + 2 AMP + 2 diphosphate + 2 H(+) [RHEA:27982]
